Organism: Vaccinium macrocarpon
Source: MapMan bin assignment (PLAZA 5.0)

Component (1):
vmacro21195

Component (1):
vmacro06815

SUMO-ligase component (1):
vmacro11896

MapMan bin: DNA damage response > homologous recombination repair (HR) > Smc5-Smc6 complex > NSE2-SMC5-SMC6 subcomplex
Identifier: 14.3.6.1
Parent bin: DNA damage response > homologous recombination repair (HR) > Smc5-Smc6 complex
Child terms with annotated genes: DNA damage response > homologous recombination repair (HR) > Smc5-Smc6 complex > NSE2-SMC5-SMC6 subcomplex > component SMC5 (1); DNA damage response > homologous recombination repair (HR) > Smc5-Smc6 complex > NSE2-SMC5-SMC6 subcomplex > component SMC6 (1); DNA damage response > homologous recombination repair (HR) > Smc5-Smc6 complex > NSE2-SMC5-SMC6 subcomplex > SUMO-ligase component HYP2/NSE2 (1)
